One subsystem of EMBL GEMs Rufibacter tibetensis 1351, a genome-scale metabolic model of Rufibacter tibetensis 1351: 12 reactions and 9 genes.
The model file names no subsystems; reactions are grouped by the subsystem or pathway that their identifiers have in BiGG, VMH, KEGG or MetaCyc, so a group may be only a fragment of its pathway.

1. Arginase, EC 3.5.3.1
   L-Arginine + H2O → Urea + L Ornithine  (cytosol)
   Genes: WP_062542234.1

2. Ornithine carbamoyltransferase, EC 2.1.3.3
   Carbamoyl phosphate + L Ornithine ⇌ L-Citrulline + H+ + Phosphate  (cytosol)
   Genes: WP_062544132.1

3. Dihydroxy acid dehydratase  2 3 dihydroxy 3 methylpentanoate
   (R)-2,3-Dihydroxy-3-methylpentanoate → H2O + R 2 Oxo 3 methylpentanoate  (cytosol)

4. Isoleucine dehydrogenase, EC 1.4.1.20, 1.4.1.9
   H2O + L-Isoleucine + NAD+ ⇌ H+ + NADH + Ammonium + R 2 Oxo 3 methylpentanoate  (cytosol)
   Genes: WP_062543284.1

5. Gamma glutamyltransferase, EC 3.4.19, 3.4.19.13
   Reduced glutathione + H2O ⇌ Cys-Gly + L-Glutamate  (extracellular space)
   Genes: WP_062543622.1

6. Imidazole glycerol 3 phosphate synthase, EC 2.4.2.-, 4.1.3.-, 4.3.2.
   L-Glutamine + 5-[(5-phospho-1-deoxyribulos-1-ylamino)methylideneamino]-1-(5-phosphoribosyl)imidazole-4-carboxamide → 5-Amino-1-(5-Phospho-D-ribosyl)imidazole-4-carboxamide + D-erythro-1-(Imidazol-4-yl)glycerol 3-phosphate + L-Glutamate + 2 H+  (cytosol)
   Genes: WP_062545204.1

7. Imidazolonepropionase, EC 3.5.2, 3.5.2.7
   H2O + 4-Imidazolone-5-propanoate → N-Formimidoyl-L-glutamate  (cytosol)
   Genes: WP_062544615.1

8. Methylmalonate semialdehyde dehydrogenase  acylating
   CoA + NAD+ + S Methylmalonate semialdehyde → CO2 + NADH + Propanoyl-CoA  (cytosol)

9. O succinylhomoserine lyase  methanethiol, EC 4.2.99.9
   O-Succinyl-L-homoserine + Methanethiol → H+ + L-Methionine + Succinate  (cytosol)
   Genes: WP_062542351.1

10. L methionine S oxide reductase  H2O2
   Hydrogen peroxide + L-Methionine → H2O + L Methionine S oxide  (cytosol)
   Genes: WP_062546039.1

11. L methionine S oxide reductase  trdrd, EC 1.8.4.13, 1.8.4.14
   Reduced thioredoxin + L Methionine S oxide → H2O + L-Methionine + Oxidized thioredoxin  (cytosol)
   Genes: WP_062546039.1

12. Tryptophanase  L cysteine, EC 4.4.1.1, 4.4.1.28, 4.4.1.8
   L-Cysteine + H2O → H+ + Hydrogen sulfide + Ammonium + Pyruvate  (cytosol)
   Genes: WP_062542686.1

Genes: WP_062542234.1, WP_062543622.1, WP_062545204.1, WP_062543284.1, WP_062544615.1, WP_062546039.1, WP_062544132.1, WP_062542351.1, WP_062542686.1

Subsystem: Amino acids and related molecules